AGORA2 Bacteroides fragilis ERR1022457: Phenylalanine metabolism
Organism: Bacteroides fragilis ERR1022457
13 reactions and 11 genes.

1. 3-deoxy-D-arabino-heptulosonate 7-phosphate synthetase, EC 4.1.2.15
   D-Erythrose 4-phosphate + Water + Phosphoenolpyruvate -> 2-Dehydro-3-deoxy-D-arabino-heptonate 7-phosphate + hydrogenphosphate  (cytosol)
   Genes: unknown genes and ERR1022457.contigs.RAST.CDS.1970

2. 3-dehydroquinate synthase, EC 4.2.3.4
   2-Dehydro-3-deoxy-D-arabino-heptonate 7-phosphate -> 3-Dehydroquinate + hydrogenphosphate  (cytosol)
   Genes: ERR1022457.contigs.RAST.CDS.2046

3. 3-dehydroquinate dehydratase, irreversible, EC 4.2.1.10
   3-Dehydroquinate -> 3-Dehydroshikimate + Water  (cytosol)
   Genes: ERR1022457.contigs.RAST.CDS.4795

4. shikimate dehydrogenase, EC 1.1.1.25
   3-Dehydroshikimate + proton + Nicotinamide adenine dinucleotide phosphate - reduced <-> Nicotinamide adenine dinucleotide phosphate + Shikimate  (cytosol)
   Genes: ERR1022457.contigs.RAST.CDS.2941

5. shikimate kinase, EC 2.7.1.71
   ATP + Shikimate -> ADP + proton + Shikimate 5-phosphate  (cytosol)
   Genes: ERR1022457.contigs.RAST.CDS.581

6. 3-phosphoshikimate 1-carboxyvinyltransferase, EC 2.5.1.19
   Phosphoenolpyruvate + Shikimate 5-phosphate <-> 5-O-(1-Carboxyvinyl)-3-phosphoshikimate + hydrogenphosphate  (cytosol)
   Genes: ERR1022457.contigs.RAST.CDS.4980

7. chorismate synthase, EC 4.2.3.5
   5-O-(1-Carboxyvinyl)-3-phosphoshikimate -> chorismate + hydrogenphosphate  (cytosol)
   Genes: ERR1022457.contigs.RAST.CDS.1733

8. chorismate mutase, EC 5.4.99.5
   chorismate -> Prephenate  (cytosol)

9. L-arogenate:2-oxoglutarate aminotransferase, EC 2.6.1.57
   L-Arogenate + Oxaloacetate <-> L-aspartate + Prephenate  (cytosol)
   Genes: ERR1022457.contigs.RAST.CDS.1971 or ERR1022457.contigs.RAST.CDS.5073

10. prephenate dehydratase, EC 4.2.1.51
   proton + Prephenate -> Carbon dioxide + Water + keto-phenylpyruvate  (cytosol)
   Genes: ERR1022457.contigs.RAST.CDS.1972

11. indolepyruvate ferredoxin oxidoreductase (phenylpyvurate), EC 1.2.7.8
   Coenzyme A + Oxidized ferredoxin + proton + keto-phenylpyruvate <-> Carbon dioxide + Reduced ferredoxin + phenylacetyl-CoA(4-)  (cytosol)

12. phenylacetate-CoA ligase, EC 6.2.1.30
   ATP + Coenzyme A + phenylacetate <-> AMP + phenylacetyl-CoA(4-) + Diphosphate  (cytosol)

13. Phenylalanine Transaminase, EC 2.6.1.1, 2.6.1.42, 2.6.1.5, 2.6.1.57, 2.6.1.58, 2.6.1.9
   2-Oxoglutarate + L-phenylalanine <-> L-glutamate + keto-phenylpyruvate  (cytosol)
   Genes: ERR1022457.contigs.RAST.CDS.1971 or (ERR1022457.contigs.RAST.CDS.4315 and ERR1022457.contigs.RAST.CDS.5073)

Genes: ERR1022457.contigs.RAST.CDS.1733, ERR1022457.contigs.RAST.CDS.1970, ERR1022457.contigs.RAST.CDS.2046, ERR1022457.contigs.RAST.CDS.4795, ERR1022457.contigs.RAST.CDS.1971, ERR1022457.contigs.RAST.CDS.5073, ERR1022457.contigs.RAST.CDS.4315, ERR1022457.contigs.RAST.CDS.1972, ERR1022457.contigs.RAST.CDS.4980, ERR1022457.contigs.RAST.CDS.2941, ERR1022457.contigs.RAST.CDS.581